Organism: Salix purpurea
Source: PlantRegMap
Method: promoter scan with the factor's binding motif, no further support

Genes with the motif in their promoter (1573):
SapurV1A.0038s0750 SapurV1A.1129s0050 SapurV1A.0625s0010 SapurV1A.0019s0490 SapurV1A.0220s0360 SapurV1A.0486s0080 SapurV1A.0224s0040 SapurV1A.0852s0020 SapurV1A.0322s0190 SapurV1A.0050s0530 SapurV1A.2968s0030 SapurV1A.2418s0010 SapurV1A.0024s0640 SapurV1A.0666s0130 SapurV1A.1917s0050 SapurV1A.0219s0050 SapurV1A.0592s0150 SapurV1A.0301s0010 SapurV1A.0014s0260 SapurV1A.0021s0430 SapurV1A.3109s0030 SapurV1A.0245s0140 SapurV1A.0773s0090 SapurV1A.0627s0080 SapurV1A.0075s0130
SapurV1A.0767s0020 SapurV1A.0386s0230 SapurV1A.0006s0910 SapurV1A.0393s0240 SapurV1A.0174s0060 SapurV1A.0449s0290 SapurV1A.0252s0150 SapurV1A.0120s0200 SapurV1A.1132s0040 SapurV1A.0444s0280 SapurV1A.0379s0350 SapurV1A.0008s0610 SapurV1A.0092s0450 SapurV1A.1233s0060 SapurV1A.0099s0070 SapurV1A.0701s0060 SapurV1A.0111s0130 SapurV1A.0187s0340 SapurV1A.0448s0070 SapurV1A.0953s0090 SapurV1A.1603s0030 SapurV1A.0262s0040 SapurV1A.0662s0100 SapurV1A.0072s0630 SapurV1A.1453s0010
SapurV1A.0915s0060 SapurV1A.0666s0120 SapurV1A.0163s0220 SapurV1A.0166s0220 SapurV1A.1423s0010 SapurV1A.0899s0150 SapurV1A.0231s0150 SapurV1A.2908s0010 SapurV1A.0142s0390 SapurV1A.0619s0150 SapurV1A.0028s0140 SapurV1A.1151s0120 SapurV1A.0136s0180 SapurV1A.0353s0030 SapurV1A.0167s0400 SapurV1A.0061s0320 SapurV1A.0559s0200 SapurV1A.2345s0030 SapurV1A.0559s0320 SapurV1A.0629s0010 SapurV1A.0625s0150 SapurV1A.0016s0400 SapurV1A.0493s0280 SapurV1A.0529s0090 SapurV1A.0214s0030
SapurV1A.0014s0370 SapurV1A.2228s0010 SapurV1A.5170s0010 SapurV1A.3209s0020 SapurV1A.3403s0010 SapurV1A.0599s0030 SapurV1A.0080s0540 SapurV1A.0773s0100 SapurV1A.0699s0270 SapurV1A.0638s0050 SapurV1A.2195s0020 SapurV1A.0070s0120 SapurV1A.0002s0100 SapurV1A.1119s0040 SapurV1A.0034s0280 SapurV1A.0210s0180 SapurV1A.5531s0010 SapurV1A.0732s0070 SapurV1A.3326s0010 SapurV1A.0138s0140 SapurV1A.0158s0250 SapurV1A.0002s0180 SapurV1A.0176s0260 SapurV1A.0594s0200 SapurV1A.1156s0010
SapurV1A.0123s0360 SapurV1A.0119s0250 SapurV1A.0420s0120 SapurV1A.1225s0030 SapurV1A.0395s0140 SapurV1A.0005s0630 SapurV1A.0053s0050 SapurV1A.0008s1040 SapurV1A.0191s0300 SapurV1A.0019s1120 SapurV1A.0172s0340 SapurV1A.0338s0300 SapurV1A.0176s0410 SapurV1A.0020s0230 SapurV1A.0921s0040 SapurV1A.0081s0030 SapurV1A.0450s0190 SapurV1A.0095s0090 SapurV1A.0154s0330 SapurV1A.0008s1070 SapurV1A.5199s0010 SapurV1A.0368s0240 SapurV1A.2985s0020 SapurV1A.0011s0090 SapurV1A.1611s0020
SapurV1A.0142s0210 SapurV1A.1581s0080 SapurV1A.0621s0020 SapurV1A.0447s0020 SapurV1A.0455s0110 SapurV1A.1323s0040 SapurV1A.0198s0080 SapurV1A.0534s0180 SapurV1A.2511s0010 SapurV1A.1234s0050 SapurV1A.0294s0360 SapurV1A.0976s0160 SapurV1A.1579s0010 SapurV1A.0971s0080 SapurV1A.3377s0010 SapurV1A.0738s0070 SapurV1A.0047s0330 SapurV1A.4072s0010 SapurV1A.0113s0260 SapurV1A.0768s0150 SapurV1A.0021s0940 SapurV1A.0183s0150 SapurV1A.0310s0110 SapurV1A.0453s0190 SapurV1A.0079s0420
SapurV1A.1900s0040 SapurV1A.0086s0320 SapurV1A.0761s0170 SapurV1A.1240s0060 SapurV1A.1779s0030 SapurV1A.2509s0010 SapurV1A.0107s0430 SapurV1A.0280s0150 SapurV1A.2604s0010 SapurV1A.0089s0200 SapurV1A.0312s0250 SapurV1A.0187s0420 SapurV1A.2529s0020 SapurV1A.0353s0130 SapurV1A.0015s0590 SapurV1A.0043s0560 SapurV1A.0096s0290 SapurV1A.0207s0210 SapurV1A.0704s0070 SapurV1A.0119s0300 SapurV1A.0082s0220 SapurV1A.0128s0230 SapurV1A.0357s0020 SapurV1A.0517s0210 SapurV1A.0451s0020
SapurV1A.0820s0050 SapurV1A.0472s0200 SapurV1A.2319s0030 SapurV1A.0453s0130 SapurV1A.2552s0010 SapurV1A.0301s0050 SapurV1A.0635s0130 SapurV1A.2260s0020 SapurV1A.0316s0100 SapurV1A.0014s0360 SapurV1A.1307s0020 SapurV1A.0511s0260 SapurV1A.0764s0020 SapurV1A.0794s0140 SapurV1A.1617s0030 SapurV1A.0803s0100 SapurV1A.0001s1500 SapurV1A.0045s0730 SapurV1A.0596s0160 SapurV1A.0058s0200 SapurV1A.2044s0040 SapurV1A.2948s0010 SapurV1A.1614s0020 SapurV1A.2715s0020 SapurV1A.0159s0310
SapurV1A.0918s0070 SapurV1A.0017s0910 SapurV1A.0029s0260 SapurV1A.0052s0250 SapurV1A.0029s0530 SapurV1A.1326s0040 SapurV1A.0629s0210 SapurV1A.0866s0110 SapurV1A.0666s0060 SapurV1A.0203s0260 SapurV1A.0352s0050 SapurV1A.0119s0420 SapurV1A.0368s0160 SapurV1A.1143s0070 SapurV1A.0039s0050 SapurV1A.1205s0060 SapurV1A.1585s0020 SapurV1A.0596s0170 SapurV1A.0637s0070 SapurV1A.1412s0120 SapurV1A.0386s0090 SapurV1A.0418s0160 SapurV1A.0209s0310 SapurV1A.0162s0420 SapurV1A.0539s0110
SapurV1A.0494s0110 SapurV1A.0117s0350 SapurV1A.2319s0020 SapurV1A.0342s0180 SapurV1A.0835s0140 SapurV1A.4759s0010 SapurV1A.0269s0220 SapurV1A.0004s0810 SapurV1A.3343s0020 SapurV1A.0565s0030 SapurV1A.0134s0090 SapurV1A.0176s0380 SapurV1A.0010s0210 SapurV1A.1811s0010 SapurV1A.1007s0040 SapurV1A.0620s0170 SapurV1A.0447s0080 SapurV1A.0173s0150 SapurV1A.0459s0090 SapurV1A.0014s1270 SapurV1A.0018s0420 SapurV1A.0139s0400 SapurV1A.0933s0160 SapurV1A.2217s0020 SapurV1A.0206s0320
SapurV1A.0121s0110 SapurV1A.0163s0190 SapurV1A.0217s0050 SapurV1A.0882s0090 SapurV1A.3542s0010 SapurV1A.0173s0010 SapurV1A.0094s0620 SapurV1A.0252s0430 SapurV1A.0248s0130 SapurV1A.1200s0050 SapurV1A.0259s0230 SapurV1A.0933s0010 SapurV1A.0620s0070 SapurV1A.0668s0030 SapurV1A.0057s0360 SapurV1A.0513s0030 SapurV1A.1430s0010 SapurV1A.0384s0210 SapurV1A.0027s0070 SapurV1A.0532s0150 SapurV1A.0111s0140 SapurV1A.1460s0090 SapurV1A.0057s0300 SapurV1A.4335s0010 SapurV1A.1595s0020
SapurV1A.0004s1000 SapurV1A.0123s0130 SapurV1A.0354s0190 SapurV1A.2652s0010 SapurV1A.0123s0010 SapurV1A.0258s0320 SapurV1A.0397s0010 SapurV1A.0327s0200 SapurV1A.0045s0170 SapurV1A.0124s0380 SapurV1A.0123s0340 SapurV1A.0244s0060 SapurV1A.1360s0060 SapurV1A.0149s0430 SapurV1A.0164s0130 SapurV1A.1101s0060 SapurV1A.1944s0010 SapurV1A.1173s0100 SapurV1A.7550s0010 SapurV1A.0015s0150 SapurV1A.1846s0060 SapurV1A.0936s0010 SapurV1A.0131s0180 SapurV1A.0774s0110 SapurV1A.2030s0010
SapurV1A.0508s0140 SapurV1A.0244s0090 SapurV1A.0471s0070 SapurV1A.0662s0170 SapurV1A.0117s0160 SapurV1A.0179s0110 SapurV1A.1445s0040 SapurV1A.1610s0030 SapurV1A.0076s0520 SapurV1A.0104s0340 SapurV1A.0237s0070 SapurV1A.4051s0010 SapurV1A.0412s0190 SapurV1A.4639s0030 SapurV1A.0061s0390 SapurV1A.1037s0090 SapurV1A.0580s0140 SapurV1A.0646s0030 SapurV1A.0089s0420 SapurV1A.2250s0020 SapurV1A.1981s0020 SapurV1A.3012s0030 SapurV1A.0040s0130 SapurV1A.0439s0070 SapurV1A.1880s0070
SapurV1A.0371s0120 SapurV1A.1173s0020 SapurV1A.1150s0050 SapurV1A.0974s0110 SapurV1A.0081s0600 SapurV1A.0464s0230 SapurV1A.1229s0070 SapurV1A.0739s0140 SapurV1A.0029s0300 SapurV1A.0079s0150 SapurV1A.0029s0510 SapurV1A.0161s0330 SapurV1A.0015s0620 SapurV1A.0137s0070 SapurV1A.0828s0010 SapurV1A.0463s0160 SapurV1A.0325s0140 SapurV1A.0551s0010 SapurV1A.0543s0060 SapurV1A.0489s0210 SapurV1A.0326s0230 SapurV1A.0019s0650 SapurV1A.1038s0040 SapurV1A.1648s0050 SapurV1A.0166s0130
SapurV1A.0299s0280 SapurV1A.0511s0170 SapurV1A.0701s0090 SapurV1A.0514s0020 SapurV1A.0463s0150 SapurV1A.0098s0130 SapurV1A.0114s0090 SapurV1A.2773s0010 SapurV1A.0419s0020 SapurV1A.0633s0300 SapurV1A.0244s0220 SapurV1A.1502s0010 SapurV1A.0060s0520 SapurV1A.0294s0120 SapurV1A.4774s0010 SapurV1A.0081s0110 SapurV1A.0405s0100 SapurV1A.1206s0050 SapurV1A.1253s0170 SapurV1A.4896s0010 SapurV1A.0720s0160 SapurV1A.0996s0070 SapurV1A.0910s0140 SapurV1A.0371s0300 SapurV1A.1458s0090
SapurV1A.0015s0500 SapurV1A.0033s0090 SapurV1A.1065s0050 SapurV1A.0511s0140 SapurV1A.0089s0170 SapurV1A.1761s0010 SapurV1A.0268s0140 SapurV1A.1611s0010 SapurV1A.0223s0150 SapurV1A.2248s0010 SapurV1A.0920s0070 SapurV1A.0229s0180 SapurV1A.0220s0230 SapurV1A.0784s0080 SapurV1A.0711s0110 SapurV1A.4612s0010 SapurV1A.0017s0760 SapurV1A.0065s0330 SapurV1A.0265s0130 SapurV1A.1370s0090 SapurV1A.0514s0040 SapurV1A.0001s1610 SapurV1A.0175s0010 SapurV1A.0030s0330 SapurV1A.0092s0350
SapurV1A.0137s0260 SapurV1A.0413s0020 SapurV1A.0692s0010 SapurV1A.0656s0140 SapurV1A.0025s0820 SapurV1A.0310s0090 SapurV1A.0013s1020 SapurV1A.0056s0290 SapurV1A.0027s0650 SapurV1A.0916s0050 SapurV1A.1567s0020 SapurV1A.0383s0060 SapurV1A.0124s0170 SapurV1A.2187s0040 SapurV1A.0162s0310 SapurV1A.0082s0380 SapurV1A.0566s0040 SapurV1A.0023s0890 SapurV1A.0209s0160 SapurV1A.0019s0570 SapurV1A.0439s0220 SapurV1A.1132s0060 SapurV1A.0294s0240 SapurV1A.0662s0030 SapurV1A.0133s0240
SapurV1A.0099s0010 SapurV1A.0008s0480 SapurV1A.0399s0220 SapurV1A.2347s0010 SapurV1A.1278s0040 SapurV1A.0382s0020 SapurV1A.1523s0060 SapurV1A.0555s0140 SapurV1A.0783s0070 SapurV1A.1209s0010 SapurV1A.1886s0020 SapurV1A.0122s0130 SapurV1A.0550s0230 SapurV1A.0616s0110 SapurV1A.0645s0030 SapurV1A.0125s0560 SapurV1A.4457s0010 SapurV1A.0252s0400 SapurV1A.0356s0300 SapurV1A.2896s0020 SapurV1A.0797s0140 SapurV1A.0045s0760 SapurV1A.0273s0070 SapurV1A.0670s0180 SapurV1A.0409s0130
SapurV1A.0011s0040 SapurV1A.0181s0120 SapurV1A.0021s0620 SapurV1A.1510s0010 SapurV1A.0701s0070 SapurV1A.1057s0050 SapurV1A.1318s0080 SapurV1A.0644s0040 SapurV1A.0390s0300 SapurV1A.0060s0750 SapurV1A.1333s0020 SapurV1A.1134s0060 SapurV1A.2783s0010 SapurV1A.0007s0150 SapurV1A.0274s0090 SapurV1A.0264s0030 SapurV1A.0263s0400 SapurV1A.0159s0300 SapurV1A.0517s0040 SapurV1A.0171s0130 SapurV1A.0019s1130 SapurV1A.0667s0070 SapurV1A.1827s0010 SapurV1A.0754s0130 SapurV1A.0963s0030
SapurV1A.0023s0780 SapurV1A.0250s0140 SapurV1A.2860s0030 SapurV1A.1426s0030 SapurV1A.0324s0030 SapurV1A.4870s0010 SapurV1A.1895s0010 SapurV1A.2753s0020 SapurV1A.0871s0090 SapurV1A.0827s0030 SapurV1A.0050s0680 SapurV1A.1216s0030 SapurV1A.0088s0380 SapurV1A.0202s0210 SapurV1A.0035s0920 SapurV1A.0098s0490 SapurV1A.0751s0120 SapurV1A.1048s0100 SapurV1A.0455s0130 SapurV1A.0016s0270 SapurV1A.0151s0170 SapurV1A.0077s0490 SapurV1A.0779s0020 SapurV1A.0124s0350 SapurV1A.0049s0300
SapurV1A.0243s0070 SapurV1A.0037s0480 SapurV1A.0321s0360 SapurV1A.0135s0200 SapurV1A.0113s0350 SapurV1A.0367s0090 SapurV1A.0581s0030 SapurV1A.0177s0310 SapurV1A.1362s0020 SapurV1A.1114s0090 SapurV1A.0379s0330 SapurV1A.0510s0170 SapurV1A.0124s0050 SapurV1A.0368s0300 SapurV1A.0213s0020 SapurV1A.0039s0180 SapurV1A.0988s0050 SapurV1A.0490s0200 SapurV1A.0137s0180 SapurV1A.0699s0230 SapurV1A.0632s0230 SapurV1A.0213s0300 SapurV1A.0107s0420 SapurV1A.0010s0300 SapurV1A.0788s0180
SapurV1A.0006s1480 SapurV1A.0837s0050 SapurV1A.0024s0530 SapurV1A.0193s0100 SapurV1A.0029s0790 SapurV1A.0178s0050 SapurV1A.0287s0230 SapurV1A.1428s0070 SapurV1A.6167s0010 SapurV1A.0272s0260 SapurV1A.0132s0080 SapurV1A.0787s0030 SapurV1A.0744s0080 SapurV1A.0887s0060 SapurV1A.0072s0670 SapurV1A.1403s0060 SapurV1A.0496s0060 SapurV1A.0476s0130 SapurV1A.0770s0040 SapurV1A.0143s0200 SapurV1A.0635s0150 SapurV1A.0184s0190 SapurV1A.0182s0260 SapurV1A.0045s0500 SapurV1A.1638s0060
SapurV1A.0018s0570 SapurV1A.1225s0090 SapurV1A.0193s0010 SapurV1A.0295s0070 SapurV1A.0136s0220 SapurV1A.1096s0020 SapurV1A.0112s0060 SapurV1A.0009s0610 SapurV1A.1344s0020 SapurV1A.0008s0920 SapurV1A.4265s0010 SapurV1A.1498s0010 SapurV1A.0537s0070 SapurV1A.0249s0100 SapurV1A.0824s0070 SapurV1A.0235s0130 SapurV1A.3120s0010 SapurV1A.0007s0300 SapurV1A.0093s0610 SapurV1A.1329s0040 SapurV1A.0369s0210 SapurV1A.0216s0060 SapurV1A.3143s0010 SapurV1A.0150s0320 SapurV1A.0484s0280
SapurV1A.0395s0050 SapurV1A.1070s0200 SapurV1A.1024s0060 SapurV1A.0099s0260 SapurV1A.3767s0010 SapurV1A.0525s0090 SapurV1A.0014s0220 SapurV1A.0234s0030 SapurV1A.0598s0040 SapurV1A.0001s2520 SapurV1A.0480s0260 SapurV1A.0088s0210 SapurV1A.0569s0150 SapurV1A.1594s0040 SapurV1A.0709s0210 SapurV1A.0495s0020 SapurV1A.0033s0670 SapurV1A.0580s0080 SapurV1A.0016s0760 SapurV1A.0001s0780 SapurV1A.0155s0280 SapurV1A.3525s0010 SapurV1A.0122s0400 SapurV1A.0498s0100 SapurV1A.0351s0070
SapurV1A.0863s0090 SapurV1A.0933s0170 SapurV1A.1418s0080 SapurV1A.0066s0310 SapurV1A.0266s0290 SapurV1A.5550s0010 SapurV1A.0076s0210 SapurV1A.1253s0160 SapurV1A.0064s0190 SapurV1A.0210s0060 SapurV1A.0549s0090 SapurV1A.1290s0100 SapurV1A.0487s0100 SapurV1A.0881s0080 SapurV1A.0165s0230 SapurV1A.0113s0430 SapurV1A.0076s0250 SapurV1A.0128s0540 SapurV1A.2249s0020 SapurV1A.0068s0370 SapurV1A.0066s0220 SapurV1A.0236s0400 SapurV1A.1335s0070 SapurV1A.0114s0250 SapurV1A.1015s0050
SapurV1A.0487s0090 SapurV1A.0032s0580 SapurV1A.0480s0090 SapurV1A.0321s0340 SapurV1A.1446s0060 SapurV1A.0287s0020 SapurV1A.0651s0120 SapurV1A.0371s0350 SapurV1A.0019s0070 SapurV1A.0371s0160 SapurV1A.0013s0060 SapurV1A.0179s0210 SapurV1A.0016s0490 SapurV1A.0036s0870 SapurV1A.0365s0180 SapurV1A.0579s0080 SapurV1A.1232s0100 SapurV1A.1412s0050 SapurV1A.0423s0070 SapurV1A.0453s0020 SapurV1A.0035s0170 SapurV1A.0620s0190 SapurV1A.1016s0020 SapurV1A.0886s0020 SapurV1A.0615s0140
SapurV1A.0135s0280 SapurV1A.2151s0010 SapurV1A.0123s0350 SapurV1A.0183s0160 SapurV1A.0159s0100 SapurV1A.0140s0210 SapurV1A.0070s0320 SapurV1A.0308s0220 SapurV1A.0041s0600 SapurV1A.0538s0170 SapurV1A.0073s0370 SapurV1A.1845s0030 SapurV1A.0039s0610 SapurV1A.1838s0020 SapurV1A.1296s0040 SapurV1A.0155s0150 SapurV1A.1153s0050 SapurV1A.0449s0230 SapurV1A.0805s0050 SapurV1A.0644s0010 SapurV1A.0244s0080 SapurV1A.0833s0070 SapurV1A.0388s0220 SapurV1A.0266s0280 SapurV1A.0376s0270
SapurV1A.5023s0010 SapurV1A.3871s0010 SapurV1A.0619s0160 SapurV1A.0160s0100 SapurV1A.0533s0300 SapurV1A.0142s0430 SapurV1A.2028s0040 SapurV1A.3069s0030 SapurV1A.0069s0210 SapurV1A.0052s0320 SapurV1A.1211s0070 SapurV1A.0252s0420 SapurV1A.0815s0080 SapurV1A.0255s0220 SapurV1A.0181s0290 SapurV1A.0007s0360 SapurV1A.0767s0080 SapurV1A.0211s0260 SapurV1A.0656s0120 SapurV1A.2756s0010 SapurV1A.0386s0010 SapurV1A.1596s0060 SapurV1A.1158s0020 SapurV1A.0017s0010 SapurV1A.0153s0450
SapurV1A.0455s0100 SapurV1A.0430s0220 SapurV1A.0367s0060 SapurV1A.0334s0010 SapurV1A.0325s0050 SapurV1A.3924s0010 SapurV1A.0023s0070 SapurV1A.0302s0080 SapurV1A.0434s0090 SapurV1A.0584s0100 SapurV1A.0148s0070 SapurV1A.0165s0040 SapurV1A.0042s0050 SapurV1A.2070s0030 SapurV1A.0769s0200 SapurV1A.0172s0330 SapurV1A.4086s0010 SapurV1A.0263s0010 SapurV1A.0005s0740 SapurV1A.0032s0480 SapurV1A.0330s0250 SapurV1A.0410s0200 SapurV1A.0010s0860 SapurV1A.0074s0110 SapurV1A.1107s0060
SapurV1A.1048s0080 SapurV1A.0198s0370 SapurV1A.0104s0430 SapurV1A.1469s0030 SapurV1A.1543s0020 SapurV1A.1810s0050 SapurV1A.0200s0230 SapurV1A.1388s0060 SapurV1A.0272s0090 SapurV1A.0236s0040 SapurV1A.2773s0020 SapurV1A.1104s0030 SapurV1A.0502s0240 SapurV1A.0505s0060 SapurV1A.0890s0050 SapurV1A.0011s0430 SapurV1A.0223s0020 SapurV1A.0959s0050 SapurV1A.1319s0020 SapurV1A.3243s0010 SapurV1A.0468s0210 SapurV1A.0014s0280 SapurV1A.1334s0040 SapurV1A.0298s0050 SapurV1A.0725s0150
SapurV1A.0594s0050 SapurV1A.0399s0230 SapurV1A.0107s0450 SapurV1A.2234s0040 SapurV1A.0455s0140 SapurV1A.0218s0290 SapurV1A.1318s0100 SapurV1A.0688s0010 SapurV1A.0005s0790 SapurV1A.0038s0820 SapurV1A.1634s0040 SapurV1A.6502s0010 SapurV1A.0744s0070 SapurV1A.2078s0060 SapurV1A.3018s0010 SapurV1A.0068s0410 SapurV1A.3339s0010 SapurV1A.1422s0020 SapurV1A.0802s0200 SapurV1A.1993s0010 SapurV1A.2069s0050 SapurV1A.0670s0020 SapurV1A.0532s0220 SapurV1A.0065s0570 SapurV1A.1931s0050
SapurV1A.0090s0310 SapurV1A.0586s0160 SapurV1A.0142s0340 SapurV1A.1925s0020 SapurV1A.0060s0560 SapurV1A.1528s0010 SapurV1A.0299s0170 SapurV1A.0274s0040 SapurV1A.0143s0140 SapurV1A.0136s0190 SapurV1A.0025s0410 SapurV1A.0104s0160 SapurV1A.1579s0040 SapurV1A.0949s0070 SapurV1A.1107s0030 SapurV1A.0112s0240 SapurV1A.0001s1760 SapurV1A.0728s0130 SapurV1A.1176s0060 SapurV1A.0554s0080 SapurV1A.6341s0010 SapurV1A.0061s0700 SapurV1A.0315s0160 SapurV1A.0027s0810 SapurV1A.1206s0040
SapurV1A.0399s0130 SapurV1A.0633s0170 SapurV1A.0637s0150 SapurV1A.0451s0080 SapurV1A.0112s0180 SapurV1A.0224s0060 SapurV1A.0655s0020 SapurV1A.0077s0290 SapurV1A.1363s0050 SapurV1A.1757s0010 SapurV1A.1458s0070 SapurV1A.0117s0380 SapurV1A.0344s0050 SapurV1A.2881s0010 SapurV1A.0065s0300 SapurV1A.0368s0380 SapurV1A.0029s0550 SapurV1A.0371s0330 SapurV1A.0251s0170 SapurV1A.1212s0160 SapurV1A.0226s0160 SapurV1A.0352s0160 SapurV1A.1786s0040 SapurV1A.1491s0050 SapurV1A.0665s0010
SapurV1A.0644s0110 SapurV1A.0718s0050 SapurV1A.0517s0200 SapurV1A.0194s0250 SapurV1A.0585s0140 SapurV1A.0190s0010 SapurV1A.0299s0130 SapurV1A.0035s0030 SapurV1A.0710s0120 SapurV1A.0658s0060 SapurV1A.0476s0190 SapurV1A.0949s0030 SapurV1A.0016s0660 SapurV1A.0052s0090 SapurV1A.0544s0220 SapurV1A.1056s0070 SapurV1A.0273s0110 SapurV1A.1205s0070 SapurV1A.0316s0270 SapurV1A.1301s0080 SapurV1A.0347s0290 SapurV1A.0533s0200 SapurV1A.0577s0040 SapurV1A.1154s0020 SapurV1A.0001s1420
SapurV1A.0214s0350 SapurV1A.0523s0080 SapurV1A.1384s0010 SapurV1A.0016s0110 SapurV1A.0213s0410 SapurV1A.2003s0050 SapurV1A.0351s0020 SapurV1A.0141s0070 SapurV1A.0523s0090 SapurV1A.0078s0410 SapurV1A.1723s0030 SapurV1A.0076s0260 SapurV1A.0042s0780 SapurV1A.0070s0690 SapurV1A.0532s0080 SapurV1A.0701s0080 SapurV1A.0643s0120 SapurV1A.0014s1190 SapurV1A.1014s0030 SapurV1A.0418s0350 SapurV1A.0549s0130 SapurV1A.1173s0030 SapurV1A.0015s0630 SapurV1A.0441s0210 SapurV1A.0244s0170
SapurV1A.3484s0010 SapurV1A.0163s0050 SapurV1A.0199s0070 SapurV1A.1076s0050 SapurV1A.1433s0080 SapurV1A.0727s0090 SapurV1A.0425s0080 SapurV1A.1313s0100 SapurV1A.0103s0240 SapurV1A.0272s0250 SapurV1A.0093s0540 SapurV1A.0110s0370 SapurV1A.0013s1160 SapurV1A.0845s0090 SapurV1A.2508s0010 SapurV1A.0634s0080 SapurV1A.1567s0010 SapurV1A.0439s0170 SapurV1A.0043s0770 SapurV1A.0052s0470 SapurV1A.0578s0150 SapurV1A.0243s0210 SapurV1A.0261s0030 SapurV1A.0193s0060 SapurV1A.0101s0010
SapurV1A.0016s0700 SapurV1A.0356s0310 SapurV1A.0757s0150 SapurV1A.0281s0090 SapurV1A.0080s0280 SapurV1A.1134s0080 SapurV1A.0775s0120 SapurV1A.0856s0040 SapurV1A.1544s0050 SapurV1A.0735s0010 SapurV1A.0951s0040 SapurV1A.0133s0450 SapurV1A.1026s0060 SapurV1A.0285s0160 SapurV1A.1480s0090 SapurV1A.0680s0060 SapurV1A.5665s0010 SapurV1A.0571s0120 SapurV1A.0046s0220 SapurV1A.0032s0130 SapurV1A.0161s0020 SapurV1A.1670s0050 SapurV1A.2430s0010 SapurV1A.2277s0010 SapurV1A.4331s0010
SapurV1A.0773s0080 SapurV1A.0205s0030 SapurV1A.0060s0600 SapurV1A.0089s0670 SapurV1A.0827s0010 SapurV1A.1007s0030 SapurV1A.0004s0420 SapurV1A.1195s0010 SapurV1A.0757s0110 SapurV1A.0053s0830 SapurV1A.0004s0190 SapurV1A.0087s0160 SapurV1A.3508s0010 SapurV1A.0163s0380 SapurV1A.1189s0050 SapurV1A.0288s0160 SapurV1A.0777s0150 SapurV1A.0262s0270 SapurV1A.1714s0030 SapurV1A.0188s0170 SapurV1A.0033s0240 SapurV1A.0363s0060 SapurV1A.0343s0050 SapurV1A.0228s0220 SapurV1A.0362s0350
SapurV1A.0450s0080 SapurV1A.1747s0020 SapurV1A.6318s0010 SapurV1A.1624s0020 SapurV1A.0218s0110 SapurV1A.0623s0100 SapurV1A.0196s0350 SapurV1A.0005s0870 SapurV1A.1549s0040 SapurV1A.0375s0260 SapurV1A.0002s0500 SapurV1A.0475s0050 SapurV1A.0122s0160 SapurV1A.0186s0060 SapurV1A.1048s0050 SapurV1A.2581s0010 SapurV1A.0013s0900 SapurV1A.0390s0270 SapurV1A.0182s0120 SapurV1A.0442s0020 SapurV1A.0122s0100 SapurV1A.0398s0180 SapurV1A.0022s0020 SapurV1A.0078s0440 SapurV1A.0015s0280
SapurV1A.0601s0160 SapurV1A.1030s0110 SapurV1A.2107s0040 SapurV1A.0013s1140 SapurV1A.1208s0060 SapurV1A.0017s0950 SapurV1A.0087s0110 SapurV1A.0998s0030 SapurV1A.0011s0370 SapurV1A.0063s0130 SapurV1A.0267s0090 SapurV1A.0076s0160 SapurV1A.3401s0020 SapurV1A.0894s0070 SapurV1A.0277s0040 SapurV1A.0053s0160 SapurV1A.0057s0320 SapurV1A.0367s0320 SapurV1A.0025s0550 SapurV1A.5129s0010 SapurV1A.1263s0050 SapurV1A.4377s0020 SapurV1A.1150s0130 SapurV1A.2713s0040 SapurV1A.0023s0220
SapurV1A.0031s0240 SapurV1A.5364s0020 SapurV1A.0622s0140 SapurV1A.0113s0470 SapurV1A.1640s0010 SapurV1A.0407s0120 SapurV1A.0078s0110 SapurV1A.0195s0260 SapurV1A.0888s0060 SapurV1A.1676s0010 SapurV1A.0540s0030 SapurV1A.0081s0120 SapurV1A.1332s0050 SapurV1A.0680s0120 SapurV1A.0051s0430 SapurV1A.0072s0650 SapurV1A.0221s0050 SapurV1A.0635s0050 SapurV1A.0783s0180 SapurV1A.0312s0100 SapurV1A.3329s0010 SapurV1A.0107s0200 SapurV1A.1466s0010 SapurV1A.0142s0220 SapurV1A.0423s0080
SapurV1A.0077s0380 SapurV1A.0288s0200 SapurV1A.0805s0130 SapurV1A.1965s0020 SapurV1A.0001s1180 SapurV1A.0825s0080 SapurV1A.0546s0100 SapurV1A.1401s0030 SapurV1A.0306s0150 SapurV1A.1638s0030 SapurV1A.3608s0010 SapurV1A.0432s0040 SapurV1A.0857s0230 SapurV1A.0079s0340 SapurV1A.0398s0100 SapurV1A.0010s0260 SapurV1A.0550s0270 SapurV1A.0593s0110 SapurV1A.0232s0030 SapurV1A.0025s0110 SapurV1A.0298s0100 SapurV1A.0115s0280 SapurV1A.0025s0520 SapurV1A.1677s0020 SapurV1A.2183s0030
SapurV1A.6745s0010 SapurV1A.1199s0020 SapurV1A.0449s0190 SapurV1A.0590s0010 SapurV1A.0888s0160 SapurV1A.0740s0040 SapurV1A.0115s0200 SapurV1A.0015s1010 SapurV1A.0236s0520 SapurV1A.0482s0020 SapurV1A.0616s0120 SapurV1A.2360s0020 SapurV1A.0036s0370 SapurV1A.0633s0290 SapurV1A.0886s0080 SapurV1A.1383s0070 SapurV1A.2025s0010 SapurV1A.0003s0750 SapurV1A.0071s0170 SapurV1A.2079s0010 SapurV1A.0385s0090 SapurV1A.0149s0510 SapurV1A.0263s0030 SapurV1A.0822s0120 SapurV1A.0066s0370
SapurV1A.0297s0050 SapurV1A.0580s0090 SapurV1A.0054s0090 SapurV1A.1375s0010 SapurV1A.0371s0360 SapurV1A.0255s0240 SapurV1A.1480s0080 SapurV1A.1361s0070 SapurV1A.1958s0020 SapurV1A.0283s0280 SapurV1A.0521s0110 SapurV1A.1541s0040 SapurV1A.1409s0070 SapurV1A.0976s0070 SapurV1A.1249s0110 SapurV1A.2071s0010 SapurV1A.0114s0400 SapurV1A.1833s0030 SapurV1A.0655s0050 SapurV1A.1355s0060 SapurV1A.0179s0150 SapurV1A.0589s0100 SapurV1A.2715s0030 SapurV1A.0695s0020 SapurV1A.0988s0090
SapurV1A.0084s0170 SapurV1A.0609s0140 SapurV1A.0076s0190 SapurV1A.0134s0220 SapurV1A.0124s0430 SapurV1A.1434s0010 SapurV1A.0306s0360 SapurV1A.1148s0020 SapurV1A.0660s0190 SapurV1A.0076s0170 SapurV1A.1462s0010 SapurV1A.2735s0020 SapurV1A.1446s0030 SapurV1A.0383s0120 SapurV1A.1150s0010 SapurV1A.0762s0140 SapurV1A.0012s0680 SapurV1A.1302s0090 SapurV1A.2855s0010 SapurV1A.0005s1220 SapurV1A.0147s0020 SapurV1A.1412s0060 SapurV1A.0193s0110 SapurV1A.1414s0020 SapurV1A.3778s0020
SapurV1A.0066s0300 SapurV1A.4408s0010 SapurV1A.0418s0330 SapurV1A.0063s0110 SapurV1A.1383s0090 SapurV1A.0820s0080 SapurV1A.0210s0220 SapurV1A.0202s0340 SapurV1A.1353s0010 SapurV1A.0728s0240 SapurV1A.0088s0200 SapurV1A.0140s0290 SapurV1A.0357s0160 SapurV1A.1869s0020 SapurV1A.0614s0190 SapurV1A.0196s0410 SapurV1A.0271s0020 SapurV1A.0574s0220 SapurV1A.0954s0030 SapurV1A.0321s0170 SapurV1A.0145s0360 SapurV1A.0282s0060 SapurV1A.1019s0010 SapurV1A.0615s0080 SapurV1A.0517s0110
SapurV1A.0203s0270 SapurV1A.0928s0050 SapurV1A.5796s0010 SapurV1A.0973s0110 SapurV1A.0061s0550 SapurV1A.0913s0090 SapurV1A.1043s0110 SapurV1A.0096s0300 SapurV1A.0787s0010 SapurV1A.0006s1500 SapurV1A.0650s0090 SapurV1A.0189s0320 SapurV1A.0003s0610 SapurV1A.1023s0090 SapurV1A.0058s0370 SapurV1A.0115s0120 SapurV1A.0001s2900 SapurV1A.0339s0100 SapurV1A.0789s0020 SapurV1A.0547s0050 SapurV1A.0244s0210 SapurV1A.0894s0140 SapurV1A.0339s0110 SapurV1A.0019s0530 SapurV1A.0289s0170
SapurV1A.2394s0040 SapurV1A.3762s0020 SapurV1A.1523s0070 SapurV1A.0725s0090 SapurV1A.2393s0010 SapurV1A.0839s0010 SapurV1A.0769s0050 SapurV1A.0057s0630 SapurV1A.1928s0010 SapurV1A.0082s0100 SapurV1A.0301s0180 SapurV1A.0359s0120 SapurV1A.1018s0100 SapurV1A.0244s0110 SapurV1A.0888s0130 SapurV1A.0708s0150 SapurV1A.0376s0190 SapurV1A.0188s0360 SapurV1A.0570s0010 SapurV1A.0045s0270 SapurV1A.0806s0150 SapurV1A.0102s0450 SapurV1A.0029s0570 SapurV1A.0213s0330 SapurV1A.2827s0010
SapurV1A.1895s0020 SapurV1A.0062s0320 SapurV1A.0909s0100 SapurV1A.0220s0010 SapurV1A.1069s0010 SapurV1A.0013s0050 SapurV1A.0102s0430 SapurV1A.1551s0020 SapurV1A.0079s0300 SapurV1A.0044s0680 SapurV1A.1617s0090 SapurV1A.0083s0480 SapurV1A.0064s0400 SapurV1A.0241s0060 SapurV1A.0544s0070 SapurV1A.0058s0660 SapurV1A.0001s2570 SapurV1A.0435s0180 SapurV1A.0772s0080 SapurV1A.1136s0030 SapurV1A.0176s0420 SapurV1A.0199s0210 SapurV1A.0176s0020 SapurV1A.3376s0010 SapurV1A.0106s0480
SapurV1A.0139s0480 SapurV1A.0455s0010 SapurV1A.0525s0100 SapurV1A.0239s0230 SapurV1A.0732s0040 SapurV1A.0689s0040 SapurV1A.0444s0110 SapurV1A.0224s0190 SapurV1A.0070s0280 SapurV1A.0245s0030 SapurV1A.0035s0720 SapurV1A.0310s0070 SapurV1A.0389s0130 SapurV1A.0699s0160 SapurV1A.0066s0040 SapurV1A.0544s0260 SapurV1A.1355s0170 SapurV1A.0335s0080 SapurV1A.0922s0030 SapurV1A.0397s0190 SapurV1A.0259s0080 SapurV1A.0250s0060 SapurV1A.1132s0050 SapurV1A.0215s0140 SapurV1A.1808s0010
SapurV1A.0313s0120 SapurV1A.0042s0270 SapurV1A.0219s0310 SapurV1A.0574s0110 SapurV1A.0914s0090 SapurV1A.1482s0020 SapurV1A.0498s0270 SapurV1A.1018s0080 SapurV1A.1065s0020 SapurV1A.5012s0020 SapurV1A.1366s0100 SapurV1A.0192s0220 SapurV1A.0005s0680 SapurV1A.0163s0200 SapurV1A.1809s0030 SapurV1A.0710s0080 SapurV1A.3117s0020 SapurV1A.1043s0080 SapurV1A.0699s0040 SapurV1A.0121s0120 SapurV1A.0769s0090 SapurV1A.0219s0180 SapurV1A.4328s0010 SapurV1A.0302s0040 SapurV1A.0533s0010
SapurV1A.0243s0230 SapurV1A.0215s0210 SapurV1A.0066s0120 SapurV1A.0487s0070 SapurV1A.0235s0010 SapurV1A.0767s0030 SapurV1A.1187s0090 SapurV1A.0466s0070 SapurV1A.2044s0010 SapurV1A.1304s0070 SapurV1A.0490s0020 SapurV1A.0484s0010 SapurV1A.0358s0020 SapurV1A.0220s0370 SapurV1A.0240s0190 SapurV1A.0406s0180 SapurV1A.0989s0080 SapurV1A.2674s0020 SapurV1A.0029s0720 SapurV1A.0371s0190 SapurV1A.0137s0190 SapurV1A.0061s0070 SapurV1A.0559s0360 SapurV1A.0096s0350 SapurV1A.2744s0020
SapurV1A.1378s0060 SapurV1A.0910s0210 SapurV1A.0951s0030 SapurV1A.0690s0210 SapurV1A.2888s0010 SapurV1A.0406s0230 SapurV1A.1081s0020 SapurV1A.0080s0290 SapurV1A.0016s0910 SapurV1A.0133s0420 SapurV1A.0185s0290 SapurV1A.0626s0210 SapurV1A.0356s0280 SapurV1A.0024s0500 SapurV1A.3509s0010 SapurV1A.2454s0020 SapurV1A.2187s0020 SapurV1A.0420s0180 SapurV1A.2028s0050 SapurV1A.0407s0040 SapurV1A.0345s0290 SapurV1A.1289s0030 SapurV1A.0024s0890 SapurV1A.0619s0170 SapurV1A.0799s0140
SapurV1A.2509s0030 SapurV1A.0279s0260 SapurV1A.0145s0400 SapurV1A.5603s0010 SapurV1A.1580s0010 SapurV1A.0008s0490 SapurV1A.1182s0010 SapurV1A.0126s0040 SapurV1A.0312s0280 SapurV1A.0062s0160 SapurV1A.2516s0040 SapurV1A.0596s0190 SapurV1A.0194s0260 SapurV1A.1207s0050 SapurV1A.0629s0060 SapurV1A.6406s0010 SapurV1A.3675s0020 SapurV1A.0191s0090 SapurV1A.1387s0070 SapurV1A.0297s0010 SapurV1A.0025s0260 SapurV1A.1633s0030 SapurV1A.1646s0010 SapurV1A.0439s0250 SapurV1A.0186s0040
SapurV1A.1357s0070 SapurV1A.2517s0020 SapurV1A.0021s0080 SapurV1A.0460s0110 SapurV1A.0573s0060 SapurV1A.1879s0010 SapurV1A.0699s0150 SapurV1A.0093s0210 SapurV1A.1081s0030 SapurV1A.0056s0150 SapurV1A.1260s0040 SapurV1A.0067s0550 SapurV1A.1913s0030 SapurV1A.0514s0080 SapurV1A.1551s0030 SapurV1A.0219s0150 SapurV1A.1410s0060 SapurV1A.0258s0030 SapurV1A.0127s0070 SapurV1A.0290s0210 SapurV1A.1940s0020 SapurV1A.0034s0260 SapurV1A.5421s0010 SapurV1A.3905s0010 SapurV1A.0020s0550
SapurV1A.0731s0050 SapurV1A.0289s0320 SapurV1A.0126s0360 SapurV1A.0252s0040 SapurV1A.0020s0250 SapurV1A.1168s0010 SapurV1A.0412s0160 SapurV1A.0577s0240 SapurV1A.0223s0140 SapurV1A.0631s0050 SapurV1A.1638s0110 SapurV1A.0487s0060 SapurV1A.0010s0390 SapurV1A.0174s0180 SapurV1A.0123s0040 SapurV1A.0005s0400 SapurV1A.0263s0040 SapurV1A.1226s0010 SapurV1A.0558s0080 SapurV1A.0242s0300 SapurV1A.0203s0230 SapurV1A.1429s0050 SapurV1A.0627s0060 SapurV1A.6945s0010 SapurV1A.0252s0410
SapurV1A.1115s0040 SapurV1A.0699s0020 SapurV1A.1414s0010 SapurV1A.0230s0050 SapurV1A.0905s0030 SapurV1A.0348s0160 SapurV1A.0014s0130 SapurV1A.0770s0070 SapurV1A.0058s0260 SapurV1A.0671s0090 SapurV1A.0035s0500 SapurV1A.0688s0110 SapurV1A.1212s0060 SapurV1A.0090s0620 SapurV1A.0039s0090 SapurV1A.2918s0010 SapurV1A.0468s0220 SapurV1A.0001s1020 SapurV1A.0011s0250 SapurV1A.0216s0160 SapurV1A.0855s0030 SapurV1A.3851s0020 SapurV1A.0577s0170 SapurV1A.4896s0020 SapurV1A.1044s0130
SapurV1A.0079s0250 SapurV1A.1229s0030 SapurV1A.0699s0200 SapurV1A.0056s0310 SapurV1A.0162s0450 SapurV1A.0029s0220 SapurV1A.1878s0030 SapurV1A.0933s0110 SapurV1A.0193s0040 SapurV1A.0083s0370 SapurV1A.0561s0180 SapurV1A.0021s0970 SapurV1A.1262s0010 SapurV1A.0260s0170 SapurV1A.0494s0120 SapurV1A.0117s0390 SapurV1A.0561s0270 SapurV1A.0767s0070 SapurV1A.0858s0060 SapurV1A.0151s0110 SapurV1A.1110s0130 SapurV1A.0193s0120 SapurV1A.8200s0010 SapurV1A.0816s0100 SapurV1A.0017s0900
SapurV1A.0499s0020 SapurV1A.0561s0050 SapurV1A.3422s0020 SapurV1A.0777s0040 SapurV1A.0063s0200 SapurV1A.1433s0010 SapurV1A.0029s0840 SapurV1A.2756s0040 SapurV1A.1585s0010 SapurV1A.0011s0610 SapurV1A.0042s0250 SapurV1A.0338s0290 SapurV1A.0283s0150 SapurV1A.0705s0140 SapurV1A.0484s0100 SapurV1A.0020s0170 SapurV1A.0136s0200 SapurV1A.0888s0050 SapurV1A.0003s0150 SapurV1A.1546s0040 SapurV1A.0904s0030 SapurV1A.0086s0480 SapurV1A.1769s0060 SapurV1A.0054s0170 SapurV1A.0119s0230
SapurV1A.1192s0050 SapurV1A.0429s0290 SapurV1A.1568s0090 SapurV1A.0001s1010 SapurV1A.0298s0290 SapurV1A.0430s0210 SapurV1A.1160s0030 SapurV1A.0422s0240 SapurV1A.0168s0290 SapurV1A.0142s0410 SapurV1A.1463s0040 SapurV1A.0301s0160 SapurV1A.1409s0090 SapurV1A.0209s0300 SapurV1A.1368s0020 SapurV1A.0125s0390 SapurV1A.0455s0050 SapurV1A.0233s0250 SapurV1A.0132s0020 SapurV1A.0397s0090 SapurV1A.0202s0200 SapurV1A.0345s0260 SapurV1A.0333s0020 SapurV1A.3936s0010 SapurV1A.1845s0010
SapurV1A.1294s0020 SapurV1A.0206s0310 SapurV1A.0195s0320 SapurV1A.0244s0150 SapurV1A.1800s0070 SapurV1A.0134s0040 SapurV1A.0057s0140 SapurV1A.0626s0250 SapurV1A.0107s0310 SapurV1A.2332s0030 SapurV1A.0056s0750 SapurV1A.0023s0850 SapurV1A.0298s0080 SapurV1A.1072s0040 SapurV1A.0415s0110 SapurV1A.0571s0110 SapurV1A.0699s0240 SapurV1A.0504s0140 SapurV1A.0691s0030 SapurV1A.0223s0350 SapurV1A.5271s0020 SapurV1A.0001s0580 SapurV1A.1968s0070 SapurV1A.0196s0240 SapurV1A.0261s0330
SapurV1A.0589s0160 SapurV1A.0199s0170 SapurV1A.0876s0060 SapurV1A.0422s0230 SapurV1A.0236s0230 SapurV1A.4115s0010 SapurV1A.3025s0010 SapurV1A.1263s0100 SapurV1A.0768s0100 SapurV1A.1483s0040 SapurV1A.0582s0060 SapurV1A.0754s0160 SapurV1A.0374s0330 SapurV1A.0341s0060 SapurV1A.1668s0040 SapurV1A.0034s0110 SapurV1A.0576s0040 SapurV1A.0656s0090 SapurV1A.0136s0100 SapurV1A.0107s0350 SapurV1A.1362s0050 SapurV1A.1324s0040 SapurV1A.0554s0260 SapurV1A.0027s0450 SapurV1A.2891s0050
SapurV1A.3002s0010 SapurV1A.0145s0440 SapurV1A.0001s1510 SapurV1A.0895s0080 SapurV1A.4586s0010 SapurV1A.1651s0040 SapurV1A.0175s0020 SapurV1A.0159s0120 SapurV1A.3628s0020 SapurV1A.0081s0640 SapurV1A.0394s0190 SapurV1A.0333s0220 SapurV1A.1018s0020 SapurV1A.0139s0350 SapurV1A.0099s0190 SapurV1A.1677s0010 SapurV1A.0041s0120 SapurV1A.0186s0450 SapurV1A.0320s0100 SapurV1A.0112s0040 SapurV1A.0005s1240 SapurV1A.0816s0040 SapurV1A.0077s0520

Regulon: SapurV1A.1016s0030 targets
